# Q6K4J3
Organism: Oryza sativa Japonica Group

Ligands in cell-cell communication lists:
ARF (ADP-ribosylation factor 2): listed by PlantPhoneDB; from orthologs
C7IXQ3: listed by PlantPhoneDB; from orthologs
C7J9G0: listed by PlantPhoneDB; from orthologs
C7J9K5: listed by PlantPhoneDB; from orthologs
GPA1 (Guanine nucleotide-binding protein alpha-1 subunit): listed by PlantPhoneDB; from orthologs
GSTF1 (Probable glutathione S-transferase GSTF1): listed by PlantPhoneDB; from orthologs
GSTF2 (Probable glutathione S-transferase GSTF2): listed by PlantPhoneDB; from orthologs
HSP81-1 (Heat shock protein 81-1): listed by PlantPhoneDB; from orthologs
HSP81-2 (Heat shock protein 81-2): listed by PlantPhoneDB; from orthologs
HSP81-3 (Heat shock protein 81-3): listed by PlantPhoneDB; from orthologs
Os01g0110800: listed by PlantPhoneDB; from orthologs
Os01g0158600: listed by PlantPhoneDB; from orthologs
Os01g0160200: listed by PlantPhoneDB; from orthologs
Os01g0163000: listed by PlantPhoneDB; from orthologs
Os01g0265100: listed by PlantPhoneDB; from orthologs
Os01g0369700: listed by PlantPhoneDB; from orthologs
Os01g0370200: listed by PlantPhoneDB; from orthologs
Os01g0371500: listed by PlantPhoneDB; from orthologs
Os01g0372400: listed by PlantPhoneDB; from orthologs
Os01g0374000: listed by PlantPhoneDB; from orthologs
Os01g0729400: listed by PlantPhoneDB; from orthologs
Os01g0801500: listed by PlantPhoneDB; from orthologs
Os01g0813400 (ADP-ribosylation factor 1): listed by PlantPhoneDB; from orthologs
Os02g0153200: listed by PlantPhoneDB; from orthologs
Os02g0153400: listed by PlantPhoneDB; from orthologs
Os02g0153700: listed by PlantPhoneDB; from orthologs
Os02g0153900: listed by PlantPhoneDB; from orthologs
Os02g0154200: listed by PlantPhoneDB; from orthologs
Os03g0135300: listed by PlantPhoneDB; from orthologs
Os04g0349700: listed by PlantPhoneDB; from orthologs
Os04g0480500: listed by PlantPhoneDB; from orthologs
Os04g0649900: listed by PlantPhoneDB; from orthologs
Os05g0104200: listed by PlantPhoneDB; from orthologs
Os05g0104700: listed by PlantPhoneDB; from orthologs
Os05g0495900: listed by PlantPhoneDB; from orthologs
Os06g0687600: listed by PlantPhoneDB; from orthologs
Os06g0716700: listed by PlantPhoneDB; from orthologs
Os08g0425700: listed by PlantPhoneDB; from orthologs
Os08g0505900: listed by PlantPhoneDB; from orthologs
Os09g0394900: listed by PlantPhoneDB; from orthologs
Os09g0482200: listed by PlantPhoneDB; from orthologs
Os12g0211500: listed by PlantPhoneDB; from orthologs
Os12g0222900: listed by PlantPhoneDB; from orthologs
Q0D9G9: listed by PlantPhoneDB; from orthologs
Q0DLF8: listed by PlantPhoneDB; from orthologs
Q0E3R7: listed by PlantPhoneDB; from orthologs
Q0JQH1: listed by PlantPhoneDB; from orthologs
Q0JQY4: listed by PlantPhoneDB; from orthologs
Q2QVT8: listed by PlantPhoneDB; from orthologs
Q5VR20: listed by PlantPhoneDB; from orthologs
Q5Z664: listed by PlantPhoneDB; from orthologs
Q5Z675: listed by PlantPhoneDB; from orthologs
Q5ZCM3: listed by PlantPhoneDB; from orthologs
Q5ZEK5: listed by PlantPhoneDB; from orthologs
Q653X6: listed by PlantPhoneDB; from orthologs
Q66RK3: listed by PlantPhoneDB; from orthologs
Q67IT1: listed by PlantPhoneDB; from orthologs
Q67IT6: listed by PlantPhoneDB; from orthologs
Q67IT8: listed by PlantPhoneDB; from orthologs
Q67IT9: listed by PlantPhoneDB; from orthologs
Q6ET42: listed by PlantPhoneDB; from orthologs
Q6H7T6: listed by PlantPhoneDB; from orthologs
Q6I5I5: listed by PlantPhoneDB; from orthologs
Q75K58: listed by PlantPhoneDB; from orthologs
Q75M20: listed by PlantPhoneDB; from orthologs
Q7XKS4: listed by PlantPhoneDB; from orthologs
Q8LJN7: listed by PlantPhoneDB; from orthologs
Q8S5X7: listed by PlantPhoneDB; from orthologs
Q9AS53: listed by PlantPhoneDB; from orthologs
Q9LGK8: listed by PlantPhoneDB; from orthologs
Q9LGL4: listed by PlantPhoneDB; from orthologs
Q9LGN1: listed by PlantPhoneDB; from orthologs
RPS27AA (Ubiquitin-ribosomal protein eS31z fusion protein): listed by PlantPhoneDB; from orthologs
RPS27AB (Ubiquitin-ribosomal protein eS31y fusion protein): listed by PlantPhoneDB; from orthologs
Ub-CEP52-1 (Ubiquitin-ribosomal protein eL40z fusion protein): listed by PlantPhoneDB; from orthologs
Ub-CEP52-2 (Ubiquitin-ribosomal protein eL40y fusion protein): listed by PlantPhoneDB; from orthologs